Organism: Ostreococcus lucimarinus
Source: MapMan bin assignment (Mercator4 X4, Ensembl Plants 39)

XPD subunit (1):
OSTLU_26944

SSL1/GTF2H2 subunit (1):
- OSTLU_41034 (hypothetical protein)

SSL2/XPB subunit (1):
OSTLU_34480

TFB1 subunit (1):
- OSTLU_18495 (predicted protein)

TFB5 subunit (1):
OSTLU_27487

MapMan bin: DNA damage response > DNA repair mechanisms > nucleotide excision repair (NER) > multifunctional TFIIh complex
Identifier: 14.5.3.3
Parent bin: DNA damage response > DNA repair mechanisms > nucleotide excision repair (NER)
Child terms with annotated genes: DNA damage response > DNA repair mechanisms > nucleotide excision repair (NER) > multifunctional TFIIh complex > XPD subunit (1); DNA damage response > DNA repair mechanisms > nucleotide excision repair (NER) > multifunctional TFIIh complex > SSL1/GTF2H2 subunit (1); DNA damage response > DNA repair mechanisms > nucleotide excision repair (NER) > multifunctional TFIIh complex > SSL2/XPB subunit (1); DNA damage response > DNA repair mechanisms > nucleotide excision repair (NER) > multifunctional TFIIh complex > TFB1 subunit (1); DNA damage response > DNA repair mechanisms > nucleotide excision repair (NER) > multifunctional TFIIh complex > TFB5 subunit (1)
